EMBL GEMs Pedobacter oryzae DSM 19973: genome-scale metabolic model of Pedobacter oryzae DSM 19973
Built automatically with CarveMe from the RefSeq genome (Machado et al. 2018, PMID 30192979).

The model has 1437 reactions, 1083 metabolites and 609 genes. Metabolites by compartment: cytosol 782, periplasm 167, extracellular space 134.
The model file names no subsystems; reactions are grouped by the subsystem or pathway that their identifiers have in BiGG, VMH, KEGG or MetaCyc, so a group may be only a fragment of its pathway.

Subsystems (reactions, genes):
- Exchange and demand reactions: 132, 0
- Glycerophospholipid metabolism: 111, 12
- Cell Envelope Biosynthesis: 106, 35
- Cofactor and Prosthetic Group Biosynthesis: 102, 84
- Nucleotide Salvage Pathway: 93, 48
- Transport, Inner Membrane: 84, 34
- Transport, Outer Membrane Porin: 64, 3
- Alternate Carbon Metabolism: 56, 51
- Membrane Lipid Metabolism: 44, 24
- Transport: 43, 22
- Lipopolysaccharide Biosynthesis / Recycling: 43, 24
- Transport, extracellular: 38, 15
- Inorganic Ion Transport and Metabolism: 33, 16
- Murein Recycling: 25, 14
- Purine and Pyrimidine Biosynthesis: 22, 21
- Glycolysis / Gluconeogenesis: 22, 33
- Arginine and proline metabolism: 21, 18
- Valine, leucine, and isoleucine metabolism: 20, 13
- Transport, Outer Membrane: 19, 8
- Methionine Metabolism: 19, 13
- Tyrosine, Tryptophan, and Phenylalanine Metabolism: 19, 18
- Lysine metabolism: 16, 8
- Histidine metabolism: 15, 14
- Reactions with no subsystem: 13, 8
- Threonine and Lysine Metabolism: 12, 16
- Cysteine Metabolism: 11, 13
- Murein Biosynthesis: 11, 7
- Amino acids and related molecules: 10, 6
- Oxidative Phosphorylation: 10, 15
- Membrane Metabolism: 10, 0
- Pentose phosphate pathway: 10, 9
- Citric Acid Cycle: 9, 13
- Folate Metabolism: 9, 7
- Pyruvate metabolism: 8, 6
- Lipids: 7, 7
- Alanine and Aspartate Metabolism: 6, 9
- Carbohydrates and related molecules: 6, 2
- Nitrogen metabolism: 6, 5
- Glycine and Serine Metabolism: 6, 10
- NAD Metabolism: 6, 5
- Methylglyoxal Metabolism: 5, 4
- Pyrimidine metabolism: 5, 4
- Vitamins and Cofactor Biosynthesis: 5, 6
- Central Metabolism: 5, 11
- Glutamate metabolism: 5, 6
- Anaplerotic Reactions: 5, 6
- 4 hydroxyphenylacetate catabolism: 4, 2
- Nucleotide Metabolism: 4, 4
- Amino Acid Metabolism: 4, 3
- Starch and sucrose metabolism: 4, 3
- Energy Metabolism: 4, 2
- Valine, leucine and isoleucine degradation: 4, 2
- Glycine, serine, alanine, and threonine metabolism: 4, 3
- Riboflavin metabolism: 3, 4
- TCA cycle: 3, 6
- Sulfur metabolism: 3, 3
- Membrane bioenergetics: 3, 1
- Fatty acid synthesis: 3, 2
- Glyoxylate and dicarboxylate metabolism: 3, 3
- Coenzymes and prosthetic groups: 3, 2
- Tyrosine metabolism: 2, 1
- Fatty Acid Degradation: 2, 3
- Propanoate metabolism: 2, 4
- Nucleotides and nucleic acids: 2, 4
- Nucleotides: 2, 3
- Glycerolipid metabolism: 2, 2
- Purine metabolism: 2, 1
- cyanophycin metabolism: 2, 2
- Fatty Acid Metabolism: 2, 0
- Phosphate and sulfur: 2, 0
- Glyoxylate Metabolism: 2, 0
- Glutathione metabolism: 2, 1
- Biomass and maintenance functions: 2, 3
- Gluconeogenesis: 2, 1
- Respiration: 2, 2
- Pyruvate Met: 1, 1
- IMP Biosynthesis: 1, 2
- Redox Metabolism: 1, 2
- Starch metabolism: 1, 1
- Transport, ABC system: 1, 0
- Alternate Carbon and Nitrogen source, Amines and Polyamines Metabolism: 1, 1
- Lysine biosynthesis: 1, 1
- Folate biosynthesis: 1, 2
- UTP/CTP de novo Synthesis: 1, 1
- Tetrahydrobiopterin: 1, 1
- Fatty acid activation: 1, 1
- Galactose metabolism: 1, 0
- Glycine, serine and threonine metabolism: 1, 0
- One carbon pool by folate: 1, 2
- Glycogen Metabolism: 1, 1
- Other Amino Acid Metabolism: 1, 1
- Butanoate metabolism: 1, 4
- Terpenoid backbone biosynthesis: 1, 1
- Fatty acid elongation: 1, 2
- Laminarine Metabolism: 1, 1
- Fructose and mannose metabolism: 1, 1
- Polyprenyl Metabolism: 1, 0
- 1 2 Propanediol Catabolism: 1, 0
- Other: 1, 0
- Nitrite metabolism: 1, 1
- Aromatic Acid Breakdown: 1, 1
- Homogentisate Pathway: 1, 1
- Vitamin B6 metabolism: 1, 1
- Pyridoxine Metabolism: 1, 1
- Alternate Carbon source: 1, 0
- Cofactor and Prosthetic Group Metabolism: 1, 2

Biomass reaction Biomass reaction: 0.000215957 10-Formyltetrahydrofolate + 0.497466 L-Alanine + 0.000215957 S-Adenosyl-L-methionine + 0.286451 L-Arginine + 0.233442 L-Asparagine + 0.233442 L-Aspartate + 52.4155 ATP + 0.00504062 Calcium + 0.00504062 Chloride + 0.000557809 Coenzyme A + 9.68419e-05 Co2+ + 0.129292 CTP + 0.000686609 Cu2+ + 0.0886878 L-Cysteine + 0.0253397 DATP + 0.0261638 DCTP + 0.0261638 DGTP + 0.0253397 DTTP + 0.000215957 Flavin adenine dinucleotide oxidized + 0.00650293 Fe2+ + 0.00756142 Fe3+ + 0.254849 L-Glutamine + 0.254849 L-Glutamate + 0.59329 Glycine + 0.208303 GTP + 47.0666 H2O + 0.0917461 L-Histidine + 0.281354 L-Isoleucine + 0.189029 Potassium + 0.436303 L-Leucine + 0.332324 L-Lysine + 0.148832 L-Methionine + 0.00840103 Magnesium + 0.000215957 5,10-Methylenetetrahydrofolate + 0.000669178 Mn2+ + 9.68419e-05 Menaquinol 8 + 0.00177318 Nicotinamide adenine dinucleotide + 0.000432883 Nicotinamide adenine dinucleotide phosphate + 0.179414 L-Phenylalanine + 0.214074 L-Proline + 0.000215957 Pyridoxal 5'-phosphate + 0.000215957 Riboflavin + 0.208977 L-Serine + 0.004201 Sulfate + 0.000215957 5,6,7,8-Tetrahydrofolate + 0.000215957 Thiamine diphosphate + 0.245675 L-Threonine + 0.0550478 L-Tryptophan + 0.133541 L-Tyrosine + 0.0968419 Undecaprenyl-diphospho-N-acetylmuramoyl-(N-acetylglucosamine)-L-ala-D-glu-meso-2,6-diaminopimeloyl-D-ala-D-ala + 0.139553 UTP + 0.409798 L-Valine + 0.000330231 Zinc => 52.2462 ADP + 52.2462 H+ + 52.242 Phosphate + 0.749462 Diphosphate